Lysine metabolism in Desulfopila aestuarii DSM 18488
Subsystem of EMBL GEMs Desulfopila aestuarii DSM 18488, a genome-scale metabolic model of Desulfopila aestuarii DSM 18488. It holds 6 reactions and 5 genes.
The model file names no subsystems; reactions are grouped by the subsystem or pathway that their identifiers have in BiGG, VMH, KEGG or MetaCyc, so a group may be only a fragment of its pathway.

reaction | equation | compartment | EC | gene rule | PMID
Lysine oxygenase | L-Lysine + O2 => CO2 + H+ + H2O + 5-Aminopentanamide | cytosol | 1.13.12.2 | - | -
APENTAMAH | H2O + 5-Aminopentanamide => 5-Aminopentanoate + Ammonia | cytosol | 3.5.1.30 | - | -
5-aminopentanoate:2-oxoglutarate aminotransferase | 2-Oxoglutarate + 5-Aminopentanoate <=> L-Glutamate + 5-Oxopentanoate | cytosol | 2.6.1.48 | WP_073614830.1 | -
Glutarate-semialdehyde:NAD+ oxidoreductase | H2O + Nicotinamide adenine dinucleotide + 5-Oxopentanoate => 2 H+ + Nicotinamide adenine dinucleotide - reduced + Glutarate | cytosol | 1.2.1.20 | WP_073613796.1 or WP_073614828.1 | -
Glutaryl-CoA synthetase | ATP + Coenzyme A + Glutarate => ADP + Phosphate + Glutaryl-CoA | cytosol | 6.2.1.6 | WP_073611942.1 | -
Glutaryl-CoA dehydrogenase (citosol) | Flavin adenine dinucleotide oxidized + H+ + Glutaryl-CoA => Crotonoyl-CoA + CO2 + Flavin adenine dinucleotide reduced | cytosol | 1.3.99.7 | WP_084553478.1 | -